MapMan bin: Protein modification > ADP-ribosylation > poly(ADP-ribose) glycohydrolase (PARG)
Species: Utricularia gibba
Database: MapMan bin assignment (PLAZA 5.0)
Identifier: 18.5.2
Parent bin: Protein modification > ADP-ribosylation

Genes assigned to this bin (1):
- unitig_92.g28210
